Terpenoid backbone biosynthesis - Candidatus Nitrosacidococcus tergens
KEGG pathway ntg00900
Organism: Candidatus Nitrosacidococcus tergens (Prokaryotes > Bacteria > other Gammaproteobacteria > Nitrosacidococcus)
Derived from the reference map by orthology, which does not show that the pathway is active here.
Class: Metabolism > Metabolism of terpenoids and polyketides

Terpenoids, also known as isoprenoids, are a large class of natural products consisting of isoprene (C5) units. There are two biosynthetic pathways, the mevalonate pathway and the non-mevalonate pathway or the MEP/DOXP pathway, for the terpenoid building blocks: isopentenyl diphosphate (IPP) and dimethylallyl diphosphate (DMAPP). The action of prenyltransferases then generates higher-order building blocks: geranyl diphosphate (GPP), farsenyl diphosphate (FPP), and geranylgeranyl diphosphate (GGPP), which are the precursors of monoterpenoids (C10), sesquiterpenoids (C15), and diterpenoids (C20), respectively. Condensation of these building blocks gives rise to the precursors of sterols (C30) and carotenoids (C40). The MEP/DOXP pathway is absent in higher animals and fungi, but in green plants the MEP/DOXP and mevalonate pathways co-exist in separate cellular compartments. The MEP/DOXP pathway, operating in the plastids, is responsible for the formation of essential oil monoterpenes and linalyl acetate, some sesquiterpenes, diterpenes, and carotenoids and phytol. The mevalonate pathway, operating in the cytosol, gives rise to triterpenes, sterols, and most sesquiterpenes.

C5 isoprenoid biosynthesis, non-mevalonate pathway (module M00096, partly present)
1) D-Glyceraldehyde 3-phosphate + Pyruvate <=> 1-Deoxy-D-xylulose 5-phosphate. Pyruvate + D-Glyceraldehyde 3-phosphate <=> 1-Deoxy-D-xylulose 5-phosphate + CO2 (R05636, EC 2.2.1.7). Catalysed by 1-deoxy-D-xylulose-5-phosphate synthase: dxs (NSCAC_0670).
2) 1-Deoxy-D-xylulose 5-phosphate => 2-C-Methyl-D-erythritol 4-phosphate. 2-C-Methyl-D-erythritol 4-phosphate + NADP+ <=> 1-Deoxy-D-xylulose 5-phosphate + NADPH + H+ (R05688, EC 1.1.1.267). Catalysed by 1-deoxy-D-xylulose-5-phosphate reductoisomerase: dxr (NSCAC_0405).
3) 2-C-Methyl-D-erythritol 4-phosphate => 4-(Cytidine 5'-diphospho)-2-C-methyl-D-erythritol. 2-C-Methyl-D-erythritol 4-phosphate + CTP <=> 4-(Cytidine 5'-diphospho)-2-C-methyl-D-erythritol + Diphosphate (R05633, EC 2.7.7.60). Catalysed by 2-C-methyl-D-erythritol 4-phosphate cytidylyltransferase: ispD (NSCAC_0798).
4) 4-(Cytidine 5'-diphospho)-2-C-methyl-D-erythritol => 2-Phospho-4-(cytidine 5'-diphospho)-2-C-methyl-D-erythritol. 4-(Cytidine 5'-diphospho)-2-C-methyl-D-erythritol + ATP <=> 2-Phospho-4-(cytidine 5'-diphospho)-2-C-methyl-D-erythritol + ADP (R05634, EC 2.7.1.148). Catalysed by 4-diphosphocytidyl-2-C-methyl-D-erythritol kinase: ispE (NSCAC_1744).
5) 2-Phospho-4-(cytidine 5'-diphospho)-2-C-methyl-D-erythritol => 2-C-Methyl-D-erythritol 2,4-cyclodiphosphate. 2-Phospho-4-(cytidine 5'-diphospho)-2-C-methyl-D-erythritol <=> 2-C-Methyl-D-erythritol 2,4-cyclodiphosphate + CMP (R05637, EC 4.6.1.12). Catalysed by 2-C-methyl-D-erythritol 2,4-cyclodiphosphate synthase: ispF (NSCAC_0799).
6) 2-C-Methyl-D-erythritol 2,4-cyclodiphosphate => 1-Hydroxy-2-methyl-2-butenyl 4-diphosphate. 2-C-Methyl-D-erythritol 2,4-cyclodiphosphate + 2 Reduced ferredoxin <=> 1-Hydroxy-2-methyl-2-butenyl 4-diphosphate + H2O + 2 Oxidized ferredoxin (R08689, EC 1.17.7.1). Catalysed by (E)-4-hydroxy-3-methylbut-2-enyl-diphosphate synthase: ispG (NSCAC_0665). Alternatively: 1-Hydroxy-2-methyl-2-butenyl 4-diphosphate + H2O + Oxidized flavodoxin <=> 2-C-Methyl-D-erythritol 2,4-cyclodiphosphate + Reduced flavodoxin (R10859, EC 1.17.7.3). Catalysed by (E)-4-hydroxy-3-methylbut-2-enyl-diphosphate synthase: ispG.
7) 1-Hydroxy-2-methyl-2-butenyl 4-diphosphate => Isopentenyl diphosphate. 1-Hydroxy-2-methyl-2-butenyl 4-diphosphate + 2 Reduced ferredoxin + 2 H+ <=> Isopentenyl diphosphate + 2 Oxidized ferredoxin + H2O (R05884, EC 1.17.7.4). Catalysed by 4-hydroxy-3-methylbut-2-en-1-yl diphosphate reductase: ispH (NSCAC_0669).
8) Isopentenyl diphosphate <=> Dimethylallyl diphosphate. Reaction R01123. No gene is listed for this step.

C10-C20 isoprenoid biosynthesis, bacteria (module M00364, partly present)
1) Dimethylallyl diphosphate + Isopentenyl diphosphate => Geranyl diphosphate. Dimethylallyl diphosphate + Isopentenyl diphosphate <=> Diphosphate + Geranyl diphosphate (R01658, EC 2.5.1.1). Catalysed by farnesyl diphosphate synthase: ispA (NSCAC_0416).
2) Geranyl diphosphate + Isopentenyl diphosphate => trans,trans-Farnesyl diphosphate. Geranyl diphosphate + Isopentenyl diphosphate <=> Diphosphate + trans,trans-Farnesyl diphosphate (R02003, EC 2.5.1.10). Catalysed by farnesyl diphosphate synthase: ispA.
3) trans,trans-Farnesyl diphosphate + Isopentenyl diphosphate => Geranylgeranyl diphosphate. Reaction R02061. No gene is listed for this step.

Further reactions
  trans-Anhydromevalonate 5-phosphate => Isopentenyl phosphate. trans-Anhydromevalonate 5-phosphate <=> Isopentenyl phosphate + CO2 (R12895, EC 4.1.1.126). Catalysed by flavin prenyltransferase: NSCAC_0331.
  1-Hydroxy-2-methyl-2-butenyl 4-diphosphate => Dimethylallyl diphosphate. Dimethylallyl diphosphate + 2 Oxidized ferredoxin + H2O <=> 1-Hydroxy-2-methyl-2-butenyl 4-diphosphate + 2 Reduced ferredoxin + 2 H+ (R08210, EC 1.17.7.4). Catalysed by 4-hydroxy-3-methylbut-2-en-1-yl diphosphate reductase: ispH.
  trans,trans-Farnesyl diphosphate => di-trans,poly-cis-Undecaprenyl diphosphate. trans,trans-Farnesyl diphosphate + 8 Isopentenyl diphosphate <=> di-trans,poly-cis-Undecaprenyl diphosphate + 8 Diphosphate (R06447, EC 2.5.1.31). Catalysed by undecaprenyl diphosphate synthase: ispU (NSCAC_0403).
  trans,trans-Farnesyl diphosphate => all-trans-Octaprenyl diphosphate. trans,trans-Farnesyl diphosphate + 5 Isopentenyl diphosphate <=> all-trans-Octaprenyl diphosphate + 5 Diphosphate (R09248, EC 2.5.1.90). Catalysed by octaprenyl-diphosphate synthase: ispB (NSCAC_1706).
  S-Farnesyl protein => Protein C-terminal S-farnesyl-L-cysteine. S-Farnesyl protein + H2O <=> Protein C-terminal S-farnesyl-L-cysteine + Peptide (R09845, EC 3.4.24.84). Catalysed by STE24 endopeptidase: NSCAC_0295.

Compounds on the reference map, across all species
Pyruvate; Acetyl-CoA; D-Glyceraldehyde 3-phosphate; Isopentenyl diphosphate; Dimethylallyl diphosphate; Acetoacetyl-CoA; Geranyl diphosphate; Geranylgeranyl diphosphate; (S)-3-Hydroxy-3-methylglutaryl-CoA; (R)-Mevalonate; trans,trans-Farnesyl diphosphate; (R)-5-Phosphomevalonate; (2E,6E)-Farnesol; (R)-5-Diphosphomevalonate; all-trans-Hexaprenyl diphosphate; cis-1,4-Polyisoprene; 2-trans,6-trans-Farnesal; all-trans-Nonaprenyl diphosphate; all-trans-Octaprenyl diphosphate; all-trans-Heptaprenyl diphosphate; Protein C-terminal S-farnesyl-L-cysteine; di-trans,poly-cis-Undecaprenyl diphosphate; Protein C-terminal S-farnesyl-L-cysteine methyl ester; Phytyl diphosphate; ditrans,polycis-Polyprenyl diphosphate; Polyprenol; 2-C-Methyl-D-erythritol 4-phosphate; 4-(Cytidine 5'-diphospho)-2-C-methyl-D-erythritol; 2-Phospho-4-(cytidine 5'-diphospho)-2-C-methyl-D-erythritol; 1-Deoxy-D-xylulose 5-phosphate; 2-C-Methyl-D-erythritol 2,4-cyclodiphosphate; 1-Hydroxy-2-methyl-2-butenyl 4-diphosphate; Isoprene; 2-cis,6-trans-Farnesyl diphosphate; all-trans-Decaprenyl diphosphate; trans,octacis-Decaprenyl diphosphate; Farnesylcysteine; 2-cis,6-cis-Farnesyl diphosphate; tritrans,heptacis-Undecaprenyl diphosphate; trans,polycis-Polyprenyl diphosphate; S-Farnesyl protein; trans,trans-Farnesyl phosphate; Isopentenyl phosphate; (R)-Mevalonate 3-phosphate; (R)-Mevalonate 3,5-bisphosphate; trans-Anhydromevalonate 5-phosphate

Related pathways
  Glycolysis / Gluconeogenesis; Ubiquinone and other terpenoid-quinone biosynthesis; Cysteine and methionine metabolism; Carotenoid biosynthesis; Sesquiterpenoid and triterpenoid biosynthesis
